A KEGG organism pathway
Organism: Niabella yanshanensis (Prokaryotes > Bacteria > Bacteroidota > Niabella)
Projected from a reference pathway through KEGG orthologs, so not all of it need apply to this organism.

Genes:
  U0035_05300: TolC family protein [K12340]
  U0035_17555: TolC family protein [K12340]
  U0035_21650: TolC family protein [K12340]
  U0035_21660: TolC family protein [K12340]
  secDF (U0035_00625): protein translocase subunit SecDF [K12257]
  secE (U0035_07375): preprotein translocase subunit SecE [K03073]
  secG (U0035_05365): preprotein translocase subunit SecG [K03075]
  secY (U0035_20025): preprotein translocase subunit SecY [K03076]
  yajC (U0035_04855): preprotein translocase subunit YajC [K03210]
  yidC (U0035_07475): membrane protein insertase YidC [K03217]
  secA (U0035_07335): preprotein translocase subunit SecA [K03070; EC 7.4.2.8]
  ftsY (U0035_04975): signal recognition particle-docking protein FtsY [K03110]
  ffh (U0035_11005): signal recognition particle protein [K03106; EC 3.6.5.4]
  U0035_16240: twin-arginine translocase TatA/TatE family subunit [K03116]
  tatC (U0035_13570): twin-arginine translocase subunit TatC [K03118]
  tssD (U0035_07570): type VI secretion system tube protein TssD [K11903]

Name of this pathway: Bacterial secretion system - Niabella yanshanensis
KEGG pathway nyn03070
Class: Environmental Information Processing > Membrane transport
